Glycosylphosphatidylinositol-anchor biosynthesis in Emberiza fucata

Class: Glycolipid biosynthesis. Proteins placed by automatic annotation (unreviewed entries).

Member: phosphatidylinositol N-acetylglucosaminyltransferase (EC 2.4.1.198). Genes: Piga (EMBFUC_R00919, A0A7K4VH25)
  a 1,2-diacyl-sn-glycero-3-phospho-(1D-myo-inositol) + UDP-N-acetyl-alpha-D-glucosamine = a 6-(N-acetyl-alpha-D-glucosaminyl)-1-(1,2-diacyl-sn-glycero-3-phospho)-1D-myo-inositol + UDP + H(+) [RHEA:14789]
Other members. Genes: Pigf (EMBFUC_R00495, A0A7K4UXI1), Pigk (EMBFUC_R10682, A0A7K4V0H1), Pigm (EMBFUC_R02260, A0A7K4V3T0), Pigh (EMBFUC_R10735, A0A7K4V460), Pign (EMBFUC_R09386, A0A7K4V702), Pigw (EMBFUC_R12155, A0A7K4V777), Pigl (EMBFUC_R13200, A0A7K4VAD5), Pigu (EMBFUC_R10598, A0A7K4VDL1), Pigc (EMBFUC_R12535, A0A7K4VE14), Pigv (EMBFUC_R10691, A0A7K4VKN4), Pigo (EMBFUC_R06563, A0A7K4VLD0), Pigx (EMBFUC_R04305, A0A7K4VNS8), Pigs (EMBFUC_R05132, A0A7K4VPY6)
